A KEGG organism pathway
Organism: Corynebacterium anserum (Prokaryotes > Bacteria > Actinomycetota > Corynebacterium)
Derived from the reference map by orthology, which does not show that the pathway is active here.

Reaction sequence 1
1. D-Fructose 6-phosphate <=> D-Mannose 6-phosphate. D-Mannose 6-phosphate <=> D-Fructose 6-phosphate (R00772, EC 5.3.1.8). Catalysed by mannose-6-phosphate isomerase: manA (GP473_07180).
2. D-Mannose 6-phosphate <=> D-Mannose 1-phosphate (R01818, EC 5.4.2.8). Catalysed by phosphomannomutase: GP473_07185, GP473_07365.
3. D-Mannose 1-phosphate => GDP-mannose. GTP + D-Mannose 1-phosphate <=> Diphosphate + GDP-mannose (R00885, EC 2.7.7.13). Catalysed by mannose-1-phosphate guanylyltransferase: GP473_07205.

Further reactions
* D-Fructose 6-phosphate => D-Fructose 1,6-bisphosphate. ATP + D-Fructose 6-phosphate <=> ADP + D-Fructose 1,6-bisphosphate (R00756, EC 2.7.1.11). Catalysed by ATP-dependent phosphofructokinase / diphosphate-dependent phosphofructokinase: GP473_05860.
* D-Fructose 1,6-bisphosphate => D-Fructose 6-phosphate. D-Fructose 1,6-bisphosphate + H2O <=> D-Fructose 6-phosphate + Orthophosphate (R00762, EC 3.1.3.11). Catalysed by fructose-1,6-bisphosphatase II: glpX (GP473_06430).
* D-Fructose 6-phosphate <=> D-Fructose 1,6-bisphosphate. Diphosphate + D-Fructose 6-phosphate <=> Orthophosphate + D-Fructose 1,6-bisphosphate (R00764, EC 2.7.1.90). Catalysed by ATP-dependent phosphofructokinase / diphosphate-dependent phosphofructokinase: GP473_05860.
* D-Fructose 1,6-bisphosphate <=> D-Glyceraldehyde 3-phosphate. D-Fructose 1,6-bisphosphate <=> Glycerone phosphate + D-Glyceraldehyde 3-phosphate (R01068, EC 4.1.2.13). Catalysed by fructose-bisphosphate aldolase, class II: fbaA (GP473_01025).
* D-Glyceraldehyde 3-phosphate <=> Glycerone phosphate (R01015, EC 5.3.1.1). Catalysed by triosephosphate isomerase (TIM): GP473_04545.
* D-Fructose 1-phosphate <=> Glycerone phosphate + D-Glyceraldehyde (R02568, EC 4.1.2.13). Catalysed by fructose-bisphosphate aldolase, class II: fbaA.
* D-Allose 6-phosphate <=> D-Allulose 6-phosphate (R09030, EC 5.3.1.6). Catalysed by ribose 5-phosphate isomerase B: GP473_02520.

This pathway is Fructose and mannose metabolism - Corynebacterium anserum.
KEGG pathway cans00051
Class: Metabolism > Carbohydrate metabolism

Modules complete in this genome
* GDP-Man biosynthesis, Fru-6P => GDP-Man (M01000)
